Organism: Cenchrus purpureus
Source: MapMan bin assignment (PLAZA 5.0)

Component (2):
GWHGAORA016715, GWHGAORA056511

Component Arp3 (5):
GWHGAORA013338, GWHGAORA013354, GWHGAORA024277, GWHGAORA035678, GWHGAORA059696

Component ArpC1 (2):
GWHGAORA025797, GWHGAORA061280

Component ArpC2 (4):
GWHGAORA022307, GWHGAORA032225, GWHGAORA044147, GWHGAORA062300

Component ArpC3 (2):
GWHGAORA016006, GWHGAORA058994

Component ArpC4 (3):
GWHGAORA020561, GWHGAORA050257, GWHGAORA020563

Component ArpC5 (3):
GWHGAORA001587, GWHGAORA007694, GWHGAORA048137

MapMan bin: Cytoskeleton organisation > microfilament network > actin polymerisation > Arp2/3 actin polymerization initiation complex
Identifier: 20.2.2.1
Parent bin: Cytoskeleton organisation > microfilament network > actin polymerisation
Child terms with annotated genes: Cytoskeleton organisation > microfilament network > actin polymerisation > Arp2/3 actin polymerization initiation complex > component Arp2 (2); Cytoskeleton organisation > microfilament network > actin polymerisation > Arp2/3 actin polymerization initiation complex > component Arp3 (5); Cytoskeleton organisation > microfilament network > actin polymerisation > Arp2/3 actin polymerization initiation complex > component ArpC1 (2); Cytoskeleton organisation > microfilament network > actin polymerisation > Arp2/3 actin polymerization initiation complex > component ArpC2 (4); Cytoskeleton organisation > microfilament network > actin polymerisation > Arp2/3 actin polymerization initiation complex > component ArpC3 (2); Cytoskeleton organisation > microfilament network > actin polymerisation > Arp2/3 actin polymerization initiation complex > component ArpC4 (3); Cytoskeleton organisation > microfilament network > actin polymerisation > Arp2/3 actin polymerization initiation complex > component ArpC5 (3)
